L-lysine biosynthesis via DAP pathway in Clostridium bornimense

Class: Amino-acid biosynthesis. Proteins placed by automatic annotation (unreviewed entries).

Sub-pathway: (S)-tetrahydrodipicolinate from L-aspartate
Step 1 of 4: aspartate kinase (EC 2.7.2.4). Genes: CM240_1533 (W6RVH3), dapG (CM240_1696, W6RZ13)
  L-aspartate + ATP = 4-phospho-L-aspartate + ADP [RHEA:23776]
Step 3 of 4: 4-hydroxy-tetrahydrodipicolinate synthase (EC 4.3.3.7). Genes: dapA2 (CM240_0902, W6RTY7), dapA1 (CM240_2122, W6S095)
  L-aspartate 4-semialdehyde + pyruvate = (2S,4S)-4-hydroxy-2,3,4,5-tetrahydrodipicolinate + H2O + H(+) [RHEA:34171]
Step 4 of 4: 4-hydroxy-tetrahydrodipicolinate reductase (EC 1.17.1.8). Genes: dapB (CM240_2123, W6SHT6)
  (S)-2,3,4,5-tetrahydrodipicolinate + NAD(+) + H2O = (2S,4S)-4-hydroxy-2,3,4,5-tetrahydrodipicolinate + NADH + H(+) [RHEA:35323]
  (S)-2,3,4,5-tetrahydrodipicolinate + NADP(+) + H2O = (2S,4S)-4-hydroxy-2,3,4,5-tetrahydrodipicolinate + NADPH + H(+) [RHEA:35331]

Sub-pathway: LL-2,6-diaminopimelate from (S)-tetrahydrodipicolinate (acetylase route)
Step 1 of 3: tetrahydrodipicolinate N-acetyltransferase (EC 2.3.1.89). Genes: dapH (CM240_0785, W6SE93)
  (S)-2,3,4,5-tetrahydrodipicolinate + acetyl-CoA + H2O = L-2-acetamido-6-oxoheptanedioate + CoA [RHEA:13085]

Sub-pathway: DL-2,6-diaminopimelate from LL-2,6-diaminopimelate
Step 1 of 1: diaminopimelate epimerase (EC 5.1.1.7). Genes: dapF (CM240_2144, W6RXA7)
  (2S,6S)-2,6-diaminopimelate = meso-2,6-diaminopimelate [RHEA:15393]

Sub-pathway: L-lysine from DL-2,6-diaminopimelate
Step 1 of 1: diaminopimelate decarboxylase (EC 4.1.1.20). Genes: lysA (CM240_0901, W6SEI4)
  meso-2,6-diaminopimelate + H(+) = L-lysine + CO2 [RHEA:15101]
